Organism: Triticum turgidum
Source: MapMan bin assignment (PLAZA 5.0)

Genes assigned to this bin (1):
- TRITD1Av1G042800

MapMan bin: RNA biosynthesis > RNA polymerase II-dependent transcription > transcription elongation > ELONGATOR transcription elongation complex > component ELP2
Identifier: 15.3.5.2.2
Parent bin: RNA biosynthesis > RNA polymerase II-dependent transcription > transcription elongation > ELONGATOR transcription elongation complex
